Carbohydrate-active enzymes of one genome, by CAZy family (locus or protein name [GenBank protein]).
Glycoside Hydrolases (GH) in 34 proteins; GlycosylTransferases (GT) in 23 proteins; Carbohydrate Esterases (CE) in 3 proteins; Carbohydrate-Binding Modules (CBM) in 12 proteins

GH1 (2): V7R82_08310 [WWT18847.1]; V7R82_06315 (LacG) [WWT18466.1]
GH2 (1): V7R82_07635 [WWT18721.1]
GH13 (5): V7R82_01935 [WWT19415.1]; V7R82_07180 (PulA) [WWT18632.1]; V7R82_09555 (TreC) [WWT19080.1]; V7R82_09520 [WWT19074.1]; V7R82_03585 [WWT19721.1]
GH20 (1): V7R82_01225 [WWT19304.1]
GH29 (2): V7R82_07650 [WWT18723.1]; V7R82_07325 [WWT18660.1]
GH31 (1): V7R82_01920 [WWT19412.1]
GH32 (2): V7R82_07420 [WWT18679.1]; V7R82_08845 [WWT18948.1]
GH35 (1): V7R82_07765 [WWT18745.1]
GH36 (3): V7R82_07850 [WWT18762.1]; V7R82_07825 [WWT18757.1]; V7R82_06960 [WWT18590.1]
GH38 (1): V7R82_01220 [WWT19303.1]
GH73 (3): V7R82_07895 [WWT18771.1]; V7R82_06980 [WWT18594.1]; V7R82_07940 [WWT18780.1]
GH73+CBM50+CBM50+CBM50+CBM50+CBM50+CBM50 (1): V7R82_07480 [WWT18691.1]
GH77 (1): V7R82_06720 (MalQ) [WWT18543.1]
GH92 (1): V7R82_08285 [WWT18843.1]
GH101+CBM32 (1): V7R82_00960 [WWT19255.1]
GH112 (1): V7R82_00735 (GnpA) [WWT19211.1]
GH125 (1): V7R82_01215 [WWT19960.1]
GH170 (1): V7R82_02030 [WWT19434.1]
GT1 (2): V7R82_07755 [WWT18743.1]; V7R82_02470 [WWT19513.1]
GT2 (6): V7R82_00885 [WWT19240.1]; V7R82_04555 [WWT19911.1]; V7R82_08345 [WWT18854.1]; V7R82_01055 (fragment) [WWT19273.1]; V7R82_01050 [WWT19272.1]; V7R82_07695 [WWT18731.1]
GT2+GT32 (1): V7R82_01060 [WWT19274.1]
GT4 (4): V7R82_01030 [WWT19268.1]; V7R82_07320 [WWT18659.1]; V7R82_01275 [WWT19314.1]; V7R82_05335 (PelF) [WWT18279.1]
GT5 (1): V7R82_03785 (GlgA) [WWT19760.1]
GT28 (1): V7R82_06430 (MurG) [WWT18488.1]
GT35 (2): V7R82_03790 [WWT19761.1]; V7R82_06715 [WWT18542.1]
GT51 (3): V7R82_04305 [WWT19862.1]; V7R82_06955 [WWT18589.1]; V7R82_05965 [WWT18398.1]
GT119 (2): V7R82_05820 [WWT18372.1]; V7R82_04085 [WWT19819.1]
CE4 (2): V7R82_02500 [WWT19517.1]; V7R82_08580 (fragment) [WWT18900.1]
CE9 (1): V7R82_00760 (NagA) [WWT19216.1]
CBM32+GH85 (1): V7R82_07640 [WWT18722.1]
CBM34+GH13 (1): V7R82_03580 [WWT19720.1]
CBM40+GH33 (1): V7R82_06845 [WWT18568.1]
CBM41+CBM48+GH13 (1): V7R82_01010 [WWT19264.1]
CBM48+GH13 (1): V7R82_03770 (GlgB) [WWT19757.1]
CBM50 (3): V7R82_07950 [WWT18782.1]; V7R82_06100 [WWT18423.1]; V7R82_05850 [WWT18378.1]
CBM50+CBM50 (1): V7R82_03290 [WWT19664.1]

Name of this entry: Abiotrophia defectiva ATCC 49176.